MapMan bin: DNA damage response > DNA damage sensing and signalling > DNA double-strand break response kinase (ATM)
Species: Actinidia chinensis
Database: MapMan bin assignment (PLAZA 5.0)
Identifier: 14.1.1
Parent bin: DNA damage response > DNA damage sensing and signalling

Genes assigned to this bin (1):
- Actinidia19322
